Myo-inositol degradation into D-glucuronate in Penicillium coprophilum

Class: Polyol metabolism. Proteins placed by automatic annotation (unreviewed entries).

Sub-pathway: D-glucuronate from myo-inositol
Step 1 of 1: inositol oxygenase (EC 1.13.99.1). Genes: PENCOP_c004G01002 (A0A1V6UVE4)
  myo-inositol + O2 = D-glucuronate + H2O + H(+) [RHEA:23696]
